MapMan bin: Protein biosynthesis > mRNA quality control > Exon Junction complex (EJC) > core components
Species: Lonicera japonica
Database: MapMan bin assignment (PLAZA 5.0)
Identifier: 17.3.1.1
Parent bin: Protein biosynthesis > mRNA quality control > Exon Junction complex (EJC)
Child terms with annotated genes: Protein biosynthesis > mRNA quality control > Exon Junction complex (EJC) > core components > helicase component eIF4A3 (1); Protein biosynthesis > mRNA quality control > Exon Junction complex (EJC) > core components > component Magoh (2); Protein biosynthesis > mRNA quality control > Exon Junction complex (EJC) > core components > component Y14 (4); Protein biosynthesis > mRNA quality control > Exon Junction complex (EJC) > core components > component CASC3 (3)

Protein biosynthesis > mRNA quality control > Exon Junction complex (EJC) > core components > helicase component eIF4A3 (1):
- Lju41C23G4

Protein biosynthesis > mRNA quality control > Exon Junction complex (EJC) > core components > component Magoh (2):
- Lj7A548G44
- Lj9A555T36

Protein biosynthesis > mRNA quality control > Exon Junction complex (EJC) > core components > component Y14 (4):
- Lj5C793G3
- Lj7A514T32
- Lj2A624G28
- Lj2C624T2

Protein biosynthesis > mRNA quality control > Exon Junction complex (EJC) > core components > component CASC3 (3):
Lj5C62G3, Lj9A506T42, Lj9C506T18
